Organism: Manihot esculenta
Source: MapMan bin assignment (MapMan store resource 540)

Genes assigned to this bin (3):
- manes.08g108900
- LOC110630403 (pyrrolidone-carboxylate peptidase)
- LOC110623372 (pyrrolidone-carboxylate peptidase)

MapMan bin: Protein homeostasis > proteolysis > cysteine-type peptidase activities > C15-class pyrrolidone-carboxylate peptidase
Identifier: 19.4.1.4
Parent bin: Protein homeostasis > proteolysis > cysteine-type peptidase activities
